Pathway: Two-component system - Prevotella jejuni
KEGG pathway pje02020
Organism: Prevotella jejuni (Prokaryotes > Bacteria > Bacteroidota > Prevotella)
Genes are placed on KEGG's reference pathway by orthology. The organism may not use every step.
Class: Environmental Information Processing > Signal transduction

Two-component signal transduction systems enable bacteria to sense, respond, and adapt to changes in their environment or in their intracellular state. Each two-component system consists of a sensor protein-histidine kinase (HK) and a response regulator (RR). In the prototypical two-component pathway, the sensor HK phosphorylates its own conserved His residue in response to a signal(s) in the environment. Subsequently, the phosphoryl group of HK is transferred onto a specific Asp residue on the RR. The activated RR can then effect changes in cellular physiology, often by regulating gene expression. Two-component pathways thus often enable cells to sense and respond to stimuli by inducing changes in transcription.

Interactions and regulation (reference wiring, genes placed by orthology):
Key: -> activation, -| inhibition, => induced expression, =| repressed expression, --- binding, -+- dissociation, ..> indirect effect, -/- lost interaction, ... state change.
Orthophosphate is linked to CRM71_09555 [phoR] (relation type not given)

Genes:
CRM71_09555: sensor histidine kinase [K07636; EC 2.7.13.3]
CRM71_02110: phosphatase PAP2 family protein [K09474; EC 3.1.3.2]
CRM71_14810: phosphatase PAP2 family protein [K09474; EC 3.1.3.2]
CRM71_04545: deoxyribonuclease HsdR [K04771; EC 3.4.21.107]
dnaA (CRM71_14230): chromosomal replication initiator protein DnaA [K02313]
CRM71_00105: D-alanyl-D-alanine dipeptidase [K08641; EC 3.4.13.22]
CRM71_07075: sensor histidine kinase [K13532; EC 2.7.13.3]
CRM71_01030: glutamine synthetase type III [K01915; EC 6.3.1.2]
CRM71_02905: glutamine synthetase [K01915; EC 6.3.1.2]
rpoN (CRM71_08575): RNA polymerase sigma-54 factor [K03092]
CRM71_03440: Crp/Fnr family transcriptional regulator [K10914]
CRM71_04085: cytochrome ubiquinol oxidase subunit I [K00425; EC 7.1.1.7]
CRM71_04090: cytochrome C oxidase assembly protein [K00426; EC 7.1.1.7]
CRM71_04075: TolC family protein [K12340]
CRM71_04710: sugar transporter [K01991]
CRM71_04675: low molecular weight phosphotyrosine protein phosphatase [K25307; EC 3.1.3.48]
CRM71_04315: capsid assembly protein [K16692; EC 2.7.10.3]
CRM71_02840: UDP-N-acetyl glucosamine 2-epimerase [K01791; EC 5.1.3.14]
CRM71_11310: RNA polymerase sigma-70 factor [K23514]
CRM71_11320: anti-sigma factor [K07165]
